# Protein modification > phosphorylation > TKL protein kinase superfamily > receptor-like protein kinase (RLCK-IV)

Organism: Sorghum bicolor
Source: MapMan bin assignment (PLAZA 5.0)

Genes assigned to this bin (5):
LOC8058918 LOC8080220 LOC8060217 LOC8085478 LOC8055327

Identifier: 18.4.1.34
Parent bin: Protein modification > phosphorylation > TKL protein kinase superfamily
